# Histidine metabolism - Vespa velutina (Asian hornet)
KEGG pathway vve00340
Organism: Vespa velutina (Asian hornet) (Eukaryotes > Animals > Insects > Hymenoptera)
Projected from a reference pathway through KEGG orthologs, so not all of it need apply to this organism.
Class: Metabolism > Amino acid metabolism

[Reactions]
  Imidazole-4-acetaldehyde => Imidazole-4-acetate. Imidazole-4-acetaldehyde + NAD+ + H2O <=> Imidazole-4-acetate + NADH + H+ (R04065, EC 1.2.1.3). Catalysed by aldehyde dehydrogenase (NAD+): Aldh (124954669), 124948973; aldehyde dehydrogenase family 7 member A1: Aldh7A1 (124952123).
  Carnosine => L-Histidine. Carnosine + H2O <=> beta-Alanine + L-Histidine (R01166, EC 3.4.13.18). Catalysed by cytosolic nonspecific dipeptidase: Cndp2 (124957391).
  L-Histidine => Histamine. L-Histidine <=> Histamine + CO2 (R01167, EC 4.1.1.22). Catalysed by histidine decarboxylase: Hdc (124955177).
  Methylimidazole acetaldehyde => Methylimidazoleacetic acid. Methylimidazole acetaldehyde + NAD+ + H2O <=> Methylimidazoleacetic acid + NADH + H+ (R04996, EC 1.2.1.5). Catalysed by aldehyde dehydrogenase (NAD(P)+): Aldh-III (124951399).
  Carnosine => beta-Alanyl-N(pi)-methyl-L-histidine. S-Adenosyl-L-methionine + Carnosine <=> S-Adenosyl-L-homocysteine + beta-Alanyl-N(pi)-methyl-L-histidine (R02144, EC 2.1.1.22). Catalysed by carnosine N-methyltransferase: 124946786.
